Pathway: Toluene degradation - Shewanella halotolerans
KEGG pathway shao00623
Organism: Shewanella halotolerans (Prokaryotes > Bacteria > other Gammaproteobacteria > Shewanella)
Projected from a reference pathway through KEGG orthologs, so not all of it need apply to this organism.
Only part of this genome's gene assignments is listed here.
Class: Metabolism > Xenobiotics biodegradation and metabolism

## Reactions
  3-Chloro-2-methyldienelactone => 3-Chloro-2-methylmaleylacetate. 3-Chloro-2-methyldienelactone + H2O <=> 3-Chloro-2-methylmaleylacetate (R09220, EC 3.1.1.45). Catalysed by carboxymethylenebutenolidase: K0H81_16130.
  2-Chloro-5-methyl-cis-dienelactone => 2-Chloro-5-methylmaleylacetate. 2-Chloro-5-methyl-cis-dienelactone + H2O <=> 2-Chloro-5-methylmaleylacetate (R09222, EC 3.1.1.45). Catalysed by carboxymethylenebutenolidase: K0H81_16130.
